Purine nucleoside salvage in Streptomyces griseoluteus

Class: Purine metabolism. Proteins placed by automatic annotation (unreviewed entries).

Member: purine-nucleoside phosphorylase (EC 2.4.2.1). Genes: E5082_15550 (A0A4Z1DJH5)
  a purine D-ribonucleoside + phosphate = a purine nucleobase + alpha-D-ribose 1-phosphate [RHEA:19805]
Member: purine-nucleoside phosphorylase (EC 2.4.2.1). Genes: E5082_01920 (A0A4Z1DTM2)
  a purine 2'-deoxy-D-ribonucleoside + phosphate = a purine nucleobase + 2-deoxy-alpha-D-ribose 1-phosphate [RHEA:36431]
